A KEGG organism pathway
Organism: Dellaglioa kimchii (Prokaryotes > Bacteria > Bacilli > Dellaglioa)
The steps and any description are KEGG's general ones. This genome's genes are matched to them by orthology.
Only part of this genome's gene assignments is listed here.

[Reactions]
* Selenite => Hydrogen selenide. Hydrogen selenide + 3 NADP+ + 3 H2O <=> Selenite + 3 NADPH + 5 H+ (R03596, EC 1.8.1.9). Catalysed by thioredoxin reductase (NADPH): trxB (ACE83Q_00440), trxB (ACE83Q_07720).
* Methylselenic acid => Methaneselenol. 2 NADPH + 2 H+ + Methylselenic acid <=> 2 NADP+ + 2 H2O + Methaneselenol (R09372, EC 1.8.1.9). Catalysed by thioredoxin reductase (NADPH): trxB.

The pathway described above: Selenocompound metabolism - Dellaglioa kimchii
KEGG pathway dki00450
Class: Metabolism > Metabolism of other amino acids
